Pathway: Cationic antimicrobial peptide (CAMP) resistance - Methylomicrobium lacus
KEGG pathway mlau01503
Organism: Methylomicrobium lacus (Prokaryotes > Bacteria > other Gammaproteobacteria > Methylomicrobium)
Derived from the reference map by orthology, which does not show that the pathway is active here.
Only part of this genome's gene assignments is listed here.
Class: Human Diseases > Drug resistance: antimicrobial

[Interactions and regulation (reference wiring, genes placed by orthology)]
* C18G peptide activates ACEPPP_11325 [phoQ].
* ACEPPP_11325 [phoQ] activates ACEPPP_10935 [phoP].
* lpxA activates KDO2-lipid A.

[Genes]
* lpxA (ACEPPP_10810): UDP-N-acetylglucosamine acyltransferase [K00677; EC 2.3.1.129]
* lpxA (ACEPPP_14795): UDP-N-acetylglucosamine acyltransferase [K00677; EC 2.3.1.129]
* ACEPPP_11325: ATP-binding protein [K07637; EC 2.7.13.3]
* ACEPPP_10935: response regulator transcription factor [K07660]
* ACEPPP_01240: TolC family outer membrane protein [K12340]
